One subsystem of EMBL GEMs Lysinibacillus manganicus DSM 26584, a genome-scale metabolic model of Lysinibacillus manganicus DSM 26584: 92 reactions and 89 genes.
The model file names no subsystems; reactions are grouped by the subsystem or pathway that their identifiers have in BiGG, VMH, KEGG or MetaCyc, so a group may be only a fragment of its pathway.

reaction | equation | compartment | EC | gene rule | PMID
4-amino-4-deoxychorismate synthase | Chorismate + L-Glutamine → 4-amino-4-deoxychorismate + L-Glutamate | cytosol | 2.6.1.85 | WP_036188491.1 | -
4-aminobenzoate synthase | 4-amino-4-deoxychorismate → 4-Aminobenzoate + H+ + Pyruvate | cytosol | 4.1.3.38 | WP_036186422.1 or WP_036188491.1 or WP_036190663.1 | -
1-deoxy-D-xylulose 5-phosphate synthase | Glyceraldehyde 3-phosphate + H+ + Pyruvate → CO2 + 1-deoxy-D-xylulose 5-phosphate | cytosol | 2.2.1.7 | WP_036186734.1 | -
1-deoxy-D-xylulose reductoisomerase | 1-deoxy-D-xylulose 5-phosphate + H+ + NADPH → 2-C-methyl-D-erythritol 4-phosphate + NADP+ | cytosol | 1.1.1.267 | WP_036181488.1 | -
2-C-methyl-D-erythritol 4-phosphate cytidylyltransferase | 2-C-methyl-D-erythritol 4-phosphate + CTP + H+ → 4-(cytidine 5'-diphospho)-2-C-methyl-D-erythritol + Diphosphate | cytosol | 2.7.7.60 | WP_036183229.1 | -
4-(cytidine 5'-diphospho)-2-C-methyl-D-erythritol kinase | 4-(cytidine 5'-diphospho)-2-C-methyl-D-erythritol + ATP → 2-phospho-4-(cytidine 5'-diphospho)-2-C-methyl-D-erythritol + ADP + H+ | cytosol | 2.7.1.148 | WP_036189109.1 | -
2-C-methyl-D-erythritol 2,4-cyclodiphosphate synthase | 2-phospho-4-(cytidine 5'-diphospho)-2-C-methyl-D-erythritol → 2-C-methyl-D-erythritol 2,4-cyclodiphosphate + CMP | cytosol | 4.6.1.12 | WP_036183531.1 | -
2C-methyl-D-erythritol 2,4 cyclodiphosphate dehydratase | 2-C-methyl-D-erythritol 2,4-cyclodiphosphate + NADH → 1-hydroxy-2-methyl-2-(E)-butenyl 4-diphosphate + H2O + NAD+ | cytosol | - | WP_036186217.1 | -
1-hydroxy-2-methyl-2-(E)-butenyl 4-diphosphate reductase (dmpp) | H+ + 1-hydroxy-2-methyl-2-(E)-butenyl 4-diphosphate + NADH → Dimethylallyl diphosphate + H2O + NAD+ | cytosol | 1.17.1.2 | WP_036183821.1 or WP_036186242.1 | -
Dimethylallyltranstransferase | Dimethylallyl diphosphate + Isopentenyl diphosphate → Geranyl diphosphate + Diphosphate | cytosol | 2.5.1.1 | WP_036184926.1 or WP_036186736.1 | -
Geranyltranstransferase | Geranyl diphosphate + Isopentenyl diphosphate → Farnesyl diphosphate + Diphosphate | cytosol | 2.5.1.10 | WP_036184926.1 or WP_036186736.1 | -
Heme O synthase | Farnesyl diphosphate + H2O + Protoheme → Heme O + Diphosphate | cytosol | 2.5.1.- | WP_036181849.1 | -
Octaprenyl pyrophosphate synthase | Farnesyl diphosphate + 5 Isopentenyl diphosphate → All-trans-Octaprenyl diphosphate + 5 Diphosphate | cytosol | 2.5.1.90 | - | -
1,4-dihydroxy-2-naphthoate octaprenyltransferase | 1,4-Dihydroxy-2-naphthoate + All-trans-Octaprenyl diphosphate → 2-Demethylmenaquinone 8 + CO2 + H+ + Diphosphate | cytosol | - | - | -
Isopentenyl-diphosphate D-isomerase | Isopentenyl diphosphate ⇌ Dimethylallyl diphosphate | cytosol | 5.3.3.2 | WP_036190162.1 | -
1-hydroxy-2-methyl-2-(E)-butenyl 4-diphosphate reductase (ipdp) | H+ + 1-hydroxy-2-methyl-2-(E)-butenyl 4-diphosphate + NADH → H2O + Isopentenyl diphosphate + NAD+ | cytosol | 1.17.1.2 | WP_036183821.1 or WP_036186242.1 | -
Dihydrofolate synthase | ATP + Dihydropteroate + L-Glutamate → ADP + 7,8-Dihydrofolate + H+ + Phosphate | cytosol | 6.3.2.17 | WP_036185843.1 or WP_036185845.1 | -
Dihydrofolate reductase | 7,8-Dihydrofolate + H+ + NADPH ⇌ NADP+ + 5,6,7,8-Tetrahydrofolate | cytosol | 1.5.1.3 | WP_036182696.1 or WP_036185682.1 | -
Glutamyl-tRNA synthetase | ATP + L-Glutamate + TRNA (Glu) → AMP + L-Glutamyl-tRNA(Glu) + Diphosphate | cytosol | 6.1.1.24 | WP_036183222.1 | -
Glutamyl-tRNA reductase | L-Glutamyl-tRNA(Glu) + H+ + NADPH → L-Glutamate 1-semialdehyde + NADP+ + TRNA (Glu) | cytosol | 1.2.1.70 | WP_036185856.1 | -
Glutamate-1-semialdehyde aminotransferase | L-Glutamate 1-semialdehyde ⇌ 5-Amino-4-oxopentanoate | cytosol | 5.4.3.8 | WP_036185849.1 or WP_036190330.1 | -
Porphobilinogen synthase | 2 5-Amino-4-oxopentanoate → H+ + 2 H2O + Porphobilinogen | cytosol | 4.2.1.24 | WP_036185851.1 | -
Hydroxymethylbilane synthase | H2O + 4 Porphobilinogen → Hydroxymethylbilane + 4 Ammonium | cytosol | 4.3.1.8 | WP_036185854.1 | -
Uroporphyrinogen-III synthase | Hydroxymethylbilane → H2O + Uroporphyrinogen III | cytosol | 4.2.1.75 | WP_036185852.1 | -
Uroporphyrinogen decarboxylase (uroporphyrinogen III) | 4 H+ + Uroporphyrinogen III → 4 CO2 + Coproporphyrinogen III | cytosol | 4.1.1.37 | WP_036182765.1 | -
Coproporphyrinogen oxidase (O2 required) | Coproporphyrinogen III + 2 H+ + O2 → 2 CO2 + 2 H2O + Protoporphyrinogen IX | cytosol | 1.3.3.3 | WP_036182690.1 or WP_036186301.1 | -
Protoporphyrinogen oxidase (aerobic) | 1.5 O2 + Protoporphyrinogen IX → 3 H2O + Protoporphyrin | cytosol | 1.3.3.4 | WP_036182325.1 or WP_036182769.1 or WP_081976182.1 | -
Ferrochelatase | Fe2+ + Protoporphyrin → 2 H+ + Protoheme | cytosol | 4.99.1.1 | - | -
S-adenosylmethione:2-demthylmenaquinole methyltransferase (menaquinone 8) | 2-Demethylmenaquinol 8 + S-Adenosyl-L-methionine → S-Adenosyl-L-homocysteine + H+ + Menaquinol 8 | cytosol | 2.1.1.163 | - | -
Aspartate 1-decarboxylase | L-Aspartate + H+ → Beta-Alanine + CO2 | cytosol | 4.1.1.15 | WP_036183711.1 | -
Pantothenate synthase | Beta-Alanine + ATP + (R)-Pantoate → AMP + H+ + (R)-Pantothenate + Diphosphate | cytosol | 6.3.2.1 | WP_036183714.1 | -
Pantothenate kinase | ATP + (R)-Pantothenate → D-4'-Phosphopantothenate + ADP + H+ | cytosol | 2.7.1.33 | WP_036183611.1 or WP_036185322.1 or WP_036189165.1 | -
Phosphopantothenate-cysteine ligase | D-4'-Phosphopantothenate + CTP + L-Cysteine → N-((R)-4-Phosphopantothenoyl)-L-cysteine + CMP + H+ + Diphosphate | cytosol | 6.3.2.5 | WP_036183600.1 | -
Phosphopantothenoylcysteine decarboxylase | N-((R)-4-Phosphopantothenoyl)-L-cysteine + H+ → CO2 + Pantetheine 4'-phosphate | cytosol | 4.1.1.36 | WP_036183600.1 | -
Pantetheine-phosphate adenylyltransferase | ATP + H+ + Pantetheine 4'-phosphate → Dephospho-CoA + Diphosphate | cytosol | 2.7.7.3 | WP_036181816.1 | -
Dephospho-CoA kinase | ATP + Dephospho-CoA → ADP + CoA + H+ | cytosol | 2.7.1.24 | WP_036187247.1 or WP_036188243.1 | -
Biotin synthase | Dethiobiotin + 2 Sulfur ⇌ Biotin + Hydrogen sulfide | cytosol | 2.8.1.6 | - | -
Cobinamide adenyltransferase | ATP + Cobinamide + H+ ⇌ Adenosyl cobinamide + Inorganic triphosphate | cytosol | 2.5.1.17 | WP_036188655.1 | -
Cob(I)alamin adenosyltransferase | ATP + Cob(I)alamin + H+ ⇌ Adenosylcobalamin + Inorganic triphosphate | cytosol | 2.5.1.17 | WP_036188655.1 | -
Cobinamide adenyltransferase | ATP + Cobinamide + H2O → Adenosyl cobinamide + Phosphate + Diphosphate | cytosol | - | WP_036188655.1 | -
Cob(I)alamin adenosyltransferase | ATP + Cob(I)alamin + H2O → Adenosylcobalamin + Phosphate + Diphosphate | cytosol | 2.5.1.17 | WP_036188655.1 | -
Chorismate pyruvate lyase | Chorismate → 4-Hydroxybenzoate + Pyruvate | cytosol | 4.1.3.40 | WP_036182426.1 | -
3,4-Dihydroxy-2-butanone-4-phosphate synthase | D-Ribulose 5-phosphate → 3,4-dihydroxy-2-butanone 4-phosphate + Formate + H+ | cytosol | 4.1.99.12 | WP_036182471.1 or WP_036186608.1 or WP_036190599.1 | -
Riboflavin synthase | 4-(1-D-Ribitylamino)-5-aminouracil + 3,4-dihydroxy-2-butanone 4-phosphate → 6,7-Dimethyl-8-(1-D-ribityl)lumazine + 2 H2O + Phosphate | cytosol | 2.5.1.78 | WP_036190587.1 or (WP_036190587.1 and WP_036190590.1) | -
Riboflavin synthase | 2 6,7-Dimethyl-8-(1-D-ribityl)lumazine → 4-(1-D-Ribitylamino)-5-aminouracil + Riboflavin | cytosol | 2.5.1.9 | WP_036190587.1 or (WP_036190587.1 and WP_036190590.1) | -
Riboflavin kinase | ATP + Riboflavin → ADP + FMN + H+ | cytosol | 2.7.1.26 | WP_036189692.1 | -
FMN adenylyltransferase | ATP + FMN + H+ → FAD + Diphosphate | cytosol | 2.7.7.2 | WP_036189692.1 | -
FMN reductase | FMN + H+ + NADH → Reduced FMN + NAD+ | cytosol | 1.5.1.42 | WP_036189328.1 or WP_036189737.1 | -
FMN reductase | FMN + H+ + NADPH → Reduced FMN + NADP+ | cytosol | 1.5.1.39 | WP_036189737.1 | -
GDP diphosphokinase | ATP + GDP → AMP + H+ + Guanosine 3',5'-bis(diphosphate) | cytosol | 2.7.6.5 | WP_036184761.1 | -
Guanosine-3',5'-bis(diphosphate) 3'-diphosphatase | H2O + Guanosine 3',5'-bis(diphosphate) → GDP + Diphosphate | cytosol | 3.1.7.2 | WP_036184761.1 | -
Glutathione oxidoreductase | Oxidized glutathione + H+ + NADPH ⇌ 2 Reduced glutathione + NADP+ | cytosol | 1.8.1.7 | - | -
GTP cyclohydrolase I | GTP + H2O → 2-Amino-4-hydroxy-6-(erythro-1,2,3-trihydroxypropyl)dihydropteridine triphosphate + Formate + H+ | cytosol | 3.5.4.16 | WP_036183793.1 or WP_036187911.1 | -
Dihydroneopterin triphosphate pyrophosphatase | 2-Amino-4-hydroxy-6-(erythro-1,2,3-trihydroxypropyl)dihydropteridine triphosphate + H2O → Dihydroneopterin monophosphate + H+ + Diphosphate | cytosol | 3.6.1.67 | WP_036183839.1 or WP_036184416.1 or WP_036185046.1 or WP_036188285.1 | -
Dihydroneopterin monophosphate dephosphorylase | Dihydroneopterin monophosphate + H2O → Dihydroneopterin + Phosphate | cytosol | 3.6.1.- | WP_036183839.1 or WP_036184416.1 or WP_036184445.1 or WP_036190093.1 | -
GTP cyclohydrolase II (25drapp) | GTP + 3 H2O → 2,5-Diamino-6-(ribosylamino)-4-(3H)-pyrimidinone 5'-phosphate + Formate + 2 H+ + Diphosphate | cytosol | 3.5.4.25 | WP_036182471.1 or WP_036186608.1 | -
Diaminohydroxyphosphoribosylaminopryrimidine deaminase (25drapp) | 2,5-Diamino-6-(ribosylamino)-4-(3H)-pyrimidinone 5'-phosphate + H+ + H2O → 5-Amino-6-(5'-phosphoribosylamino)uracil + Ammonium | cytosol | 3.5.4.26 | WP_036186605.1 | -
5-amino-6-(5-phosphoribosylamino)uracil reductase | 5-Amino-6-(5'-phosphoribosylamino)uracil + H+ + NADPH → 5-Amino-6-(5'-phosphoribitylamino)uracil + NADP+ | cytosol | 1.1.1.193 | WP_036186605.1 | -
Pyrimidine phosphatase | 5-Amino-6-(5'-phosphoribitylamino)uracil + H2O → 4-(1-D-Ribitylamino)-5-aminouracil + Phosphate | cytosol | 3.1.3.- | - | -
GTP diphosphokinase | ATP + GTP → AMP + Guanosine 3'-diphosphate 5'-triphosphate + H+ | cytosol | 2.7.6.5 | WP_036181986.1 or WP_036184761.1 or WP_036185781.1 | -
Guanosine 3'-diphosphate 5'-triphosphate 3'-diphosphatase | Guanosine 3'-diphosphate 5'-triphosphate + H2O → GTP + Diphosphate | cytosol | 3.1.7.2 | WP_036184761.1 | -
Isochorismate synthase | Chorismate ⇌ Isochorismate | cytosol | 5.4.4.2 | WP_036190256.1 | -
3-methyl-2-oxobutanoate hydroxymethyltransferase | 3-Methyl-2-oxobutanoate + H2O + 5,10-Methylenetetrahydrofolate → 2-Dehydropantoate + 5,6,7,8-Tetrahydrofolate | cytosol | 2.1.2.11 | WP_036183717.1 | -
2-dehydropantoate 2-reductase | 2-Dehydropantoate + H+ + NADPH → NADP+ + (R)-Pantoate | cytosol | 1.1.1.169 | WP_036182120.1 or WP_036184912.1 | -
NAD diphosphatase | H2O + NAD+ → AMP + 2 H+ + NMN | cytosol | 3.6.1.9 | WP_036184445.1 or WP_036184645.1 or WP_036190696.1 | -
Nicotinamide-nucleotide adenylyltransferase | ATP + H+ + NMN → NAD+ + Diphosphate | cytosol | 2.7.7.18 | WP_036186334.1 | -
NAD kinase | ATP + NAD+ → ADP + H+ + NADP+ | cytosol | 2.7.1.23 | WP_036181984.1 | -
NAD synthase (nh3) | ATP + Deamino-NAD+ + Ammonium → AMP + H+ + NAD+ + Diphosphate | cytosol | 6.3.1.5 | WP_036189440.1 | -
Nicotinamidase | H2O + Nicotinamide → Nicotinate + Ammonium | cytosol | 3.5.1.19 | WP_036182440.1 or WP_081976314.1 | -
Octanoate non-lipoylated apo domain ligase | ATP + H+ + Octanoate (n-C8:0) → AMP + Octanoate (protein bound) + Diphosphate | cytosol | - | WP_036187302.1 | -
Lipoate synthase | [4Fe-4S] iron-sulfur cluster + 2 S-Adenosyl-L-methionine + H+ + NAD+ + Octanoate (protein bound) → [2Fe-2S] iron-sulfur cluster + 2 5'-Deoxyadenosine + 2 Fe2+ + Lipoate (protein bound) + 2 L-Methionine + NADH | cytosol | - | WP_036186929.1 | -
Biotin synthase | [2Fe-2S] iron-sulfur cluster + S-Adenosyl-L-methionine + Dethiobiotin → [2Fe-1S] desulfurated iron-sulfur cluster + Biotin + 5'-Deoxyadenosine + H+ + L-Methionine | cytosol | - | - | -
ISC [2Fe-2S] regeneration | [2Fe-1S] desulfurated iron-sulfur cluster + IscS with bound sulfur + IscU scaffold protein → 4 H+ + IscS sulfur acceptor protein + IscU with bound [2Fe-2S] cluster | cytosol | - | (WP_036186915.1 and WP_036189880.1) or (WP_036186962.1 and WP_036189880.1) | -
ISC Cysteine desulfuration | L-Cysteine + IscS sulfur acceptor protein → L-Alanine + IscS with bound sulfur | cytosol | - | WP_036189880.1 | -
ISC [2Fe-2S] Synthesis II | FADH2 + 2 Fe2+ + 2 IscS with bound sulfur + IscU with bound [2Fe-2S] cluster → FAD + 6 H+ + 2 IscS sulfur acceptor protein + IscU with two bound [2Fe-2S] clusters | cytosol | - | WP_036186915.1 and WP_036189880.1 | -
ISC [4Fe-4S] Reduction | FADH2 + 2 H+ + IscU with two bound [2Fe-2S] clusters → FAD + IscU with bound [4Fe-4S] cluster | cytosol | - | WP_036186962.1 or (WP_036186915.1 and WP_036189880.1) | -
ISC [4Fe-4S] Transfer | 4 H+ + IscU with bound [4Fe-4S] cluster → [4Fe-4S] iron-sulfur cluster + IscU scaffold protein | cytosol | - | WP_036186915.1 and WP_036189880.1 | -
ISC [2Fe-2S] Transfer | 4 H+ + IscU with bound [2Fe-2S] cluster → [2Fe-2S] iron-sulfur cluster + IscU scaffold protein | cytosol | - | WP_036186915.1 and WP_036189880.1 | -
5'-deoxyadenosine nuclosidase | 5'-Deoxyadenosine + H2O → 5'-deoxyribose + Adenine | cytosol | - | - | -
Ribosylnicotinamide kinase | ATP + N Ribosylnicotinamide C11H15N2O5 → ADP + H+ + NMN | cytosol | 2.7.1.22 | WP_036190614.1 | -
O-succinylbenzoate-CoA synthase | 2-Succinyl-6-hydroxy-2,4-cyclohexadiene-1-carboxylate → H2O + O-Succinylbenzoate | cytosol | 4.2.1.113 | WP_036184176.1 | -
O-succinylbenzoate-CoA ligase | ATP + CoA + O-Succinylbenzoate → AMP + Diphosphate + O-Succinylbenzoyl-CoA | cytosol | 6.2.1.26 | WP_036190264.1 | -
Naphthoate synthase | O-Succinylbenzoyl-CoA → CoA + 1,4-Dihydroxy-2-naphthoate | cytosol | 4.1.3.36 | WP_036190262.1 | -
Thiamine kinase | ATP + Thiamin → ADP + H+ + Thiamin monophosphate | cytosol | 2.7.1.89 | - | -
Thiamine-phosphate kinase | ATP + Thiamin monophosphate → ADP + Thiamine diphosphate | cytosol | 2.7.4.16 | WP_036188172.1 | -
Thiamin pyrophosphatase | H2O + Thiamine diphosphate → H+ + Phosphate + Thiamin monophosphate | cytosol | 3.6.1.15 | WP_036187216.1 or WP_036190285.1 | -
2-Methyl-4-amino-5-hydroxymethylpyrimidine diphosphatase | 2-Methyl-4-amino-5-hydroxymethylpyrimidine diphosphate + H2O → 4-Amino-2-methyl-5-phosphomethylpyrimidine + H+ + Phosphate | cytosol | - | WP_036187216.1 or WP_036190285.1 | -
Phosphomethylpyrimidine kinase | 4-Amino-2-methyl-5-phosphomethylpyrimidine + ATP → 2-Methyl-4-amino-5-hydroxymethylpyrimidine diphosphate + ADP | cytosol | 2.7.4.7 | WP_036184848.1 | -
Hypothetical enyme | H2O + Pyridoxamine 5'-phosphate → Phosphate + Pyridoxamine | cytosol | 3.1.3.74 | WP_036186921.1 | -
Pyridoxamine kinase | ATP + Pyridoxamine → ADP + H+ + Pyridoxamine 5'-phosphate | cytosol | 2.7.1.35 | - | -
Pyridoxal kinase | ATP + Pyridoxal → ADP + H+ + Pyridoxal 5'-phosphate | cytosol | 2.7.1.35 | - | -
Pyridoxal 5-phosphate phosphatase | H2O + Pyridoxal 5'-phosphate → Phosphate + Pyridoxal | cytosol | 3.1.3.74 | WP_036181904.1 or WP_036186921.1 | -

Genes: WP_036187216.1, WP_036190285.1, WP_036186422.1, WP_036188491.1, WP_036190663.1, WP_036186605.1, WP_036183711.1, WP_036188655.1, WP_036189109.1, WP_036182426.1, WP_036182690.1, WP_036186301.1, WP_036182471.1, WP_036186608.1, WP_036190599.1, WP_036182696.1, WP_036185682.1, WP_036185843.1, WP_036185845.1, WP_036184926.1, WP_036186736.1, WP_036183821.1, WP_036186242.1, WP_036183839.1, WP_036184416.1, WP_036184445.1, WP_036190093.1, WP_036185046.1, WP_036188285.1, WP_036187247.1, WP_036188243.1, WP_036182120.1, WP_036184912.1, WP_036181488.1, WP_036186734.1, WP_036189692.1, WP_036189328.1, WP_036189737.1, WP_036185849.1, WP_036190330.1, WP_036184761.1, WP_036185856.1, WP_036183222.1, WP_036183793.1, WP_036187911.1, WP_036181986.1, WP_036185781.1, WP_036181849.1, WP_036185854.1, WP_036186921.1, WP_036186915.1, WP_036189880.1, WP_036186962.1, WP_036190256.1, WP_036190162.1, WP_036186929.1, WP_036186217.1, WP_036183531.1, WP_036183229.1, WP_036183717.1, WP_036184645.1, WP_036190696.1, WP_036181984.1, WP_036189440.1, WP_036186334.1, WP_036182440.1, WP_081976314.1, WP_036190262.1, WP_036187302.1, WP_036183714.1, WP_036184848.1, WP_036183611.1, WP_036185322.1, WP_036189165.1, WP_036185851.1, WP_036183600.1, WP_036182325.1, WP_036182769.1, WP_081976182.1, WP_036181816.1, WP_036181904.1, WP_036190587.1, WP_036190590.1, WP_036190614.1, WP_036190264.1, WP_036184176.1, WP_036188172.1, WP_036185852.1, WP_036182765.1

Subsystem: Cofactor and Prosthetic Group Biosynthesis